Isopentenyl diphosphate biosynthesis via DXP pathway in Thermosulfurimonas dismutans

Class: Isoprenoid biosynthesis. Proteins placed by automatic annotation (unreviewed entries).

Sub-pathway: isopentenyl diphosphate from 1-deoxy-D-xylulose 5-phosphate
Step 1 of 6: 1-deoxy-D-xylulose-5-phosphate reductoisomerase (EC 1.1.1.267). Genes: dxr (TDIS_0799, A0A179D513)
  2-C-methyl-D-erythritol 4-phosphate + NADP(+) = 1-deoxy-D-xylulose 5-phosphate + NADPH + H(+) [RHEA:13717]
Step 2 of 6: 2-C-methyl-D-erythritol 4-phosphate cytidylyltransferase (EC 2.7.7.60). Genes: ispD (TDIS_2076, A0A179D2X3)
  2-C-methyl-D-erythritol 4-phosphate + CTP + H(+) = 4-CDP-2-C-methyl-D-erythritol + diphosphate [RHEA:13429]
Step 3 of 6: 4-(cytidine 5'-diphospho)-2-C-methyl-D-erythritol kinase (EC 2.7.1.148). Genes: ispE (TDIS_1351, A0A179D546)
  4-CDP-2-C-methyl-D-erythritol + ATP = 4-CDP-2-C-methyl-D-erythritol 2-phosphate + ADP + H(+) [RHEA:18437]
Step 4 of 6: 2-C-methyl-D-erythritol 2,4-cyclodiphosphate synthase (EC 4.6.1.12). Genes: ispF (TDIS_0420, A0A179D8Y0)
  4-CDP-2-C-methyl-D-erythritol 2-phosphate = 2-C-methyl-D-erythritol 2,4-cyclic diphosphate + CMP [RHEA:23864]
Step 5 of 6: (E)-4-hydroxy-3-methylbut-2-enyl-diphosphate synthase (flavodoxin) (EC 1.17.7.3). Genes: ispG (TDIS_0290, A0A179D8K3)
  (2E)-4-hydroxy-3-methylbut-2-enyl diphosphate + oxidized [flavodoxin] + H2O + 2 H(+) = 2-C-methyl-D-erythritol 2,4-cyclic diphosphate + reduced [flavodoxin] [RHEA:43604]
Step 6 of 6: 4-hydroxy-3-methylbut-2-enyl diphosphate reductase (EC 1.17.7.4). Genes: ispH (TDIS_0592, A0A179D6F0)
  isopentenyl diphosphate + 2 oxidized [2Fe-2S]-[ferredoxin] + H2O = (2E)-4-hydroxy-3-methylbut-2-enyl diphosphate + 2 reduced [2Fe-2S]-[ferredoxin] + 2 H(+) [RHEA:24488]
  dimethylallyl diphosphate + 2 oxidized [2Fe-2S]-[ferredoxin] + H2O = (2E)-4-hydroxy-3-methylbut-2-enyl diphosphate + 2 reduced [2Fe-2S]-[ferredoxin] + 2 H(+) [RHEA:24825]
